Organism: Niastella populi. Proteins placed by automatic annotation (unreviewed entries).

Sub-pathway: glycine from L-serine
Step 1 of 1: glycine hydroxymethyltransferase (EC 2.1.2.1). Genes: glyA (A4R26_07115, A0A1V9F5P2)
  (6R)-5,10-methylene-5,6,7,8-tetrahydrofolate + glycine + H2O = (6S)-5,6,7,8-tetrahydrofolate + L-serine [RHEA:15481]

Pathway: glycine biosynthesis (amino-acid biosynthesis) in Niastella populi.
